# Ascorbate and aldarate metabolism - Paenibacillus psychroresistens
KEGG pathway ppsc00053
Organism: Paenibacillus psychroresistens (Prokaryotes > Bacteria > Bacilli > Paenibacillus)
Derived from the reference map by orthology, which does not show that the pathway is active here.
Class: Metabolism > Carbohydrate metabolism

## UDP-GlcA/GalA biosynthesis, UDP-Glc => UDP-GlcA => UDP-GalA (module M00999, complete in this genome)
1) UDP-glucose => UDP-glucuronate. UDP-glucose + H2O + 2 NAD+ <=> UDP-glucuronate + 2 NADH + 2 H+ (R00286, EC 1.1.1.22). Catalysed by UDPglucose 6-dehydrogenase: EHS13_03535, EHS13_08510, EHS13_12175, EHS13_21195, EHS13_28760.
2) UDP-glucuronate <=> UDP-D-galacturonate (R01385, EC 5.1.3.6). Catalysed by UDP-glucuronate 4-epimerase: EHS13_03540.

## Further reactions
- L-Xylulose 5-phosphate => L-Ribulose 5-phosphate. L-Ribulose 5-phosphate <=> L-Xylulose 5-phosphate (R03244, EC 5.1.3.22). Catalysed by L-ribulose-5-phosphate 3-epimerase: EHS13_26850.
- L-Ribulose 5-phosphate <=> D-Xylulose 5-phosphate (R05850, EC 5.1.3.4). Catalysed by L-ribulose-5-phosphate 4-epimerase: araD (EHS13_16310).
- D-Glucuronolactone <=> D-Glucarate. D-Glucuronolactone + NAD+ + 2 H2O <=> D-Glucarate + NADH + H+ (R02957, EC 1.2.1.3). Catalysed by aldehyde dehydrogenase (NAD+): EHS13_23685, EHS13_23695.
- 2,5-Dioxopentanoate <=> 2-Oxoglutarate. 2,5-Dioxopentanoate + NADP+ + H2O <=> 2-Oxoglutarate + NADPH + H+ (R00264, EC 1.2.1.3). Catalysed by aldehyde dehydrogenase (NAD+): EHS13_23685, EHS13_23695.

## Compounds on the reference map, across all species
Pyruvate; 2-Oxoglutarate; UDP-glucose; Ascorbate; GDP-mannose; myo-Inositol; UDP-glucuronate; D-Glucuronate; D-Arabinose; D-Xylulose 5-phosphate; L-Arabinose; D-Galacturonate; 2,5-Dioxopentanoate; L-Arabinonate; D-Tagaturonate; UDP-D-galacturonate; 3-Dehydro-L-gulonate; D-Arabinono-1,4-lactone; 5-Dehydro-4-deoxy-D-glucarate; 2-Dehydro-3-deoxy-L-arabinonate; L-Gulonate; D-Glucarate; D-Arabinonate; D-Galactarate; L-Gulono-1,4-lactone; Monodehydroascorbate; L-Ribulose 5-phosphate; L-Arabinono-1,4-lactone; L-Galactono-1,4-lactone; 2-Hydroxy-3-oxopropanoate; Threonate; L-Galactose; GDP-L-galactose; D-Glucuronolactone; beta-D-Glucuronoside; 3-Dehydro-L-threonate; L-xylo-Hexulonolactone; L-Xylulose 5-phosphate; 2-Dehydro-3-deoxy-D-xylonate; 2-Dehydro-3-deoxy-D-glucarate; 1-Phospho-alpha-D-galacturonate; (4R,5S)-4,5,6-Trihydroxy-2,3-dioxohexanoate; D-Glucuronate 1-phosphate; L-Xylonate; L-Lyxonate; Dehydroascorbate; Dehydro-D-arabinono-1,4-lactone; 3-Dehydro-L-gulonate 6-phosphate; L-Gulose; L-Gulose 1-phosphate; GDP-L-gulose; beta-L-Galactose 1-phosphate; L-Galactonate; L-Ascorbate 6-phosphate; D-Galactaro-1,5-lactone; D-Galactaro-1,4-lactone; L-Galactono-1,5-lactone

## Modules complete in this genome
- UDP-GlcA/GalA biosynthesis, UDP-Glc => UDP-GlcA => UDP-GalA (M00999)

## Related pathways
- Citrate cycle (TCA cycle); Pentose and glucuronate interconversions; Fructose and mannose metabolism; Amino sugar and nucleotide sugar metabolism; Glyoxylate and dicarboxylate metabolism
